One subsystem of Lelliottia_amnigena_S3_bc3_testmultiplegenomes (TheMEMOLab/SalmonMicrobialGenomeAtlas_SMGA), a genome-scale metabolic model of Lelliottia amnigena: 12 reactions and 13 genes.

- 5-Hydroxyisourate + Water <-> 5-Hydroxy-2-oxo-4-ureido-2,5-dihydro-1H-imidazole-5-carboxylate + proton in the cytosol. 5-Hydroxyisourate amidohydrolase, encoded by Lelliottia_amnigena_S3_bc3__testmultiplegenomes.RAST.CDS.2606.
- Adenosine + Water + proton -> Inosine + Ammonium in the cytosol. Adenosine Deaminase (EC 3.5.4.4), encoded by Lelliottia_amnigena_S3_bc3__testmultiplegenomes.RAST.CDS.4502.
- Inosine + hydrogenphosphate <-> Hypoxanthine + alpha-D-Ribose 1-phosphate in the cytosol. Purine-Nucleoside Phosphorylase (Inosine) (EC 2.4.2.1, 2.4.2.15), encoded by Lelliottia_amnigena_S3_bc3__testmultiplegenomes.RAST.CDS.3148.
- Deoxyinosine + hydrogenphosphate <-> 2-Deoxy-D-ribose 1-phosphate + Hypoxanthine in the cytosol. Purine-Nucleoside Phosphorylase (Deoxyinosine) (EC 2.4.2.1, 2.4.2.4), encoded by Lelliottia_amnigena_S3_bc3__testmultiplegenomes.RAST.CDS.3148.
- 2-deoxyadenosine + hydrogenphosphate <-> 2-Deoxy-D-ribose 1-phosphate + Adenine in the cytosol. Purine-Nucleoside Phosphorylase (Deoxyadenosine) (EC 2.4.2.1), encoded by Lelliottia_amnigena_S3_bc3__testmultiplegenomes.RAST.CDS.3148.
- Deoxyguanosine + hydrogenphosphate <-> 2-Deoxy-D-ribose 1-phosphate + Guanine in the cytosol. Purine-Nucleoside Phosphorylase (Deoxyguanosine) (EC 2.4.2.1, 2.4.2.4), encoded by Lelliottia_amnigena_S3_bc3__testmultiplegenomes.RAST.CDS.3148.
- Guanine + Water + proton -> Ammonium + Xanthine in the cytosol. Guanine Deaminase (EC 3.5.4.3), encoded by Lelliottia_amnigena_S3_bc3__testmultiplegenomes.RAST.CDS.2245.
- Diphosphate + Xanthosine 5-phosphate <-> 5-Phospho-alpha-D-ribose 1-diphosphate + Xanthine in the cytosol. Xanthine phosphoribosyltransferase, reversible, encoded by Lelliottia_amnigena_S3_bc3__testmultiplegenomes.RAST.CDS.3393.
- Guanosine + hydrogenphosphate <-> Guanine + alpha-D-Ribose 1-phosphate in the cytosol. Purine-Nucleoside Phosphorylase (Guanosine) (EC 2.4.2.1, 2.4.2.15), encoded by Lelliottia_amnigena_S3_bc3__testmultiplegenomes.RAST.CDS.3148.
- P1,P5-Bis(5-adenosyl) pentaphosphate + Water -> ADP + ATP + 2 proton in the cytosol. Ap5A hydrolase (EC 3.6.1.61), encoded by Lelliottia_amnigena_S3_bc3__testmultiplegenomes.RAST.CDS.3205.
- Water + IMP -> Inosine + hydrogenphosphate in the cytosol. 5-Nucleotidase (IMP) (EC 3.1.3.5, 3.1.3.99), encoded by (Lelliottia_amnigena_S3_bc3__testmultiplegenomes.RAST.CDS.1483 or Lelliottia_amnigena_S3_bc3__testmultiplegenomes.RAST.CDS.1482) or (Lelliottia_amnigena_S3_bc3__testmultiplegenomes.RAST.CDS.3562 or Lelliottia_amnigena_S3_bc3__testmultiplegenomes.RAST.CDS.4001) or (Lelliottia_amnigena_S3_bc3__testmultiplegenomes.RAST.CDS.1483 or Lelliottia_amnigena_S3_bc3__testmultiplegenomes.RAST.CDS.1186 or Lelliottia_amnigena_S3_bc3__testmultiplegenomes.RAST.CDS.1482 or Lelliottia_amnigena_S3_bc3__testmultiplegenomes.RAST.CDS.2356).
- GTP + Water -> GMP + proton + Diphosphate in the cytosol. Guanosine 5-Triphosphate Pyrophosphohydrolase, encoded by Lelliottia_amnigena_S3_bc3__testmultiplegenomes.RAST.CDS.1504.

Genes: Lelliottia_amnigena_S3_bc3__testmultiplegenomes.RAST.CDS.2606, Lelliottia_amnigena_S3_bc3__testmultiplegenomes.RAST.CDS.4502, Lelliottia_amnigena_S3_bc3__testmultiplegenomes.RAST.CDS.3205, Lelliottia_amnigena_S3_bc3__testmultiplegenomes.RAST.CDS.2245, Lelliottia_amnigena_S3_bc3__testmultiplegenomes.RAST.CDS.1483, Lelliottia_amnigena_S3_bc3__testmultiplegenomes.RAST.CDS.1482, Lelliottia_amnigena_S3_bc3__testmultiplegenomes.RAST.CDS.3562, Lelliottia_amnigena_S3_bc3__testmultiplegenomes.RAST.CDS.4001, Lelliottia_amnigena_S3_bc3__testmultiplegenomes.RAST.CDS.1186, Lelliottia_amnigena_S3_bc3__testmultiplegenomes.RAST.CDS.2356, Lelliottia_amnigena_S3_bc3__testmultiplegenomes.RAST.CDS.3148, Lelliottia_amnigena_S3_bc3__testmultiplegenomes.RAST.CDS.3393, Lelliottia_amnigena_S3_bc3__testmultiplegenomes.RAST.CDS.1504

Subsystem: Purine catabolism